L-asparagine biosynthesis in Larimichthys crocea

Class: Amino-acid biosynthesis. Proteins placed by automatic annotation (unreviewed entries).

Sub-pathway: L-asparagine from L-aspartate (L-Gln route)
Step 1 of 1: asparagine synthase (glutamine-hydrolyzing) (EC 6.3.5.4). Genes: D5F01_LYC19773 (A0A6G0HTF5)
  L-aspartate + L-glutamine + ATP + H2O = L-asparagine + L-glutamate + AMP + diphosphate + H(+) [RHEA:12228]
